Pentose phosphate pathway - Ipomoea triloba (trilobed morning glory)
KEGG pathway itr00030
Organism: Ipomoea triloba (trilobed morning glory) (Eukaryotes > Plants > Eudicots > Morning-glory family)
The steps and any description are KEGG's general ones. This genome's genes are matched to them by orthology.
Class: Metabolism > Carbohydrate metabolism

The pentose phosphate pathway is a process of glucose turnover that produces NADPH as reducing equivalents and pentoses as essential parts of nucleotides. There are two different phases in the pathway. One is irreversible oxidative phase in which glucose-6P is converted to ribulose-5P by oxidative decarboxylation, and NADPH is generated. The other is reversible non-oxidative phase in which phosphorylated sugars are interconverted to generate xylulose-5P, ribulose-5P, and ribose-5P. Phosphoribosyl pyrophosphate (PRPP) formed from ribose-5P is an activated compound used in the biosynthesis of histidine and purine/pyrimidine nucleotides. This pathway map also shows the Entner-Doudoroff pathway where 6-P-gluconate is dehydrated and then cleaved into pyruvate and glyceraldehyde-3P.

Pentose phosphate pathway (Pentose phosphate cycle) (module M00004, complete in this genome)
(1) beta-D-Glucose 6-phosphate => D-Glucono-1,5-lactone 6-phosphate. beta-D-Glucose 6-phosphate + NADP+ <=> D-Glucono-1,5-lactone 6-phosphate + NADPH + H+ (R02736, EC 1.1.1.363, 1.1.1.49). Catalysed by glucose-6-phosphate 1-dehydrogenase: 116019942, 116006976, 116010267, 116013451, 116000141. Alternatively: beta-D-Glucose 6-phosphate + NAD+ <=> D-Glucono-1,5-lactone 6-phosphate + NADH + H+ (R10907, EC 1.1.1.363). Catalysed by glucose-6-phosphate 1-dehydrogenase: 116019942, 116006976, 116010267, 116013451, 116000141.
(2) D-Glucono-1,5-lactone 6-phosphate => 6-Phospho-D-gluconate. D-Glucono-1,5-lactone 6-phosphate + H2O <=> 6-Phospho-D-gluconate (R02035, EC 3.1.1.31). Catalysed by 6-phosphogluconolactonase: 116014182, 116014213, 115999991.
(3) 6-Phospho-D-gluconate => D-Ribulose 5-phosphate. 6-Phospho-D-gluconate + NADP+ <=> D-Ribulose 5-phosphate + CO2 + NADPH + H+ (R01528, EC 1.1.1.44). Catalysed by 6-phosphogluconate dehydrogenase: 116004615, 116025084, 115999109. Alternatively: 6-Phospho-D-gluconate + NAD+ <=> D-Ribulose 5-phosphate + CO2 + NADH + H+ (R10221, EC 1.1.1.343). Catalysed by 6-phosphogluconate dehydrogenase: 116004615, 116025084, 115999109.
(4) D-Ribulose 5-phosphate <=> D-Xylulose 5-phosphate (R01529, EC 5.1.3.1). Catalysed by ribulose-phosphate 3-epimerase: 115996747, 116011978.
(5) From the product of step 3: D-Ribulose 5-phosphate <=> D-Ribose 5-phosphate. D-Ribose 5-phosphate <=> D-Ribulose 5-phosphate (R01056, EC 5.3.1.6). Catalysed by ribose 5-phosphate isomerase A: 116026267, 116029979.
(6) D-Ribose 5-phosphate + D-Xylulose 5-phosphate <=> Sedoheptulose 7-phosphate + D-Glyceraldehyde 3-phosphate. Sedoheptulose 7-phosphate + D-Glyceraldehyde 3-phosphate <=> D-Ribose 5-phosphate + D-Xylulose 5-phosphate (R01641, EC 2.2.1.1). Catalysed by transketolase: 116010226, 116015521.
(7) Sedoheptulose 7-phosphate + D-Glyceraldehyde 3-phosphate <=> D-Erythrose 4-phosphate + D-Fructose 6-phosphate (R08575, EC 2.2.1.2). Catalysed by transaldolase: 116002001, 116000863.
(8) D-Erythrose 4-phosphate + D-Xylulose 5-phosphate <=> D-Fructose 6-phosphate + D-Glyceraldehyde 3-phosphate. D-Fructose 6-phosphate + D-Glyceraldehyde 3-phosphate <=> D-Erythrose 4-phosphate + D-Xylulose 5-phosphate (R01067, EC 2.2.1.1). Catalysed by transketolase: 116010226, 116015521.
(9) D-Fructose 6-phosphate <=> alpha-D-Glucose 6-phosphate. alpha-D-Glucose 6-phosphate <=> D-Fructose 6-phosphate (R13199, EC 5.3.1.9). Catalysed by glucose-6-phosphate isomerase: 116027456, 116027733.
(10) alpha-D-Glucose 6-phosphate <=> beta-D-Glucose 6-phosphate (R02739, EC 5.3.1.9). Catalysed by glucose-6-phosphate isomerase: 116027456, 116027733.

Further reactions
  D-Fructose 6-phosphate => D-Fructose 1,6-bisphosphate. ATP + D-Fructose 6-phosphate <=> ADP + D-Fructose 1,6-bisphosphate (R00756, EC 2.7.1.11). Catalysed by 6-phosphofructokinase 1: 116019016, 116019182, 116019973, 116006347, 116021671, 116007072, 116007525, 115998165, 116013693, 116013729.
  D-Fructose 1,6-bisphosphate <=> D-Glyceraldehyde 3-phosphate. D-Fructose 1,6-bisphosphate <=> Glycerone phosphate + D-Glyceraldehyde 3-phosphate (R01068, EC 4.1.2.13). Catalysed by fructose-bisphosphate aldolase, class I: 116016943, 116030136, 116007400, 116011334, 116014433, 116015406, 116029989.
  D-Ribose 5-phosphate <=> 5-Phospho-alpha-D-ribose 1-diphosphate. ATP + D-Ribose 5-phosphate <=> AMP + 5-Phospho-alpha-D-ribose 1-diphosphate (R01049, EC 2.7.6.1). Catalysed by ribose-phosphate pyrophosphokinase: 116001924, 115996815.
  D-Glyceraldehyde 3-phosphate => 3-Phospho-D-glycerate. D-Glyceraldehyde 3-phosphate + NADP+ + H2O <=> 3-Phospho-D-glycerate + NADPH + H+ (R01058, EC 1.2.1.9). Catalysed by glyceraldehyde-3-phosphate dehydrogenase (NADP+): 116025335.
  D-Fructose 6-phosphate <=> D-Fructose 1,6-bisphosphate. Diphosphate + D-Fructose 6-phosphate <=> Orthophosphate + D-Fructose 1,6-bisphosphate (R00764, EC 2.7.1.90). Catalysed by diphosphate-dependent phosphofructokinase: 116031366, 116025277, 116027165, 116028452.
  D-Fructose 1,6-bisphosphate => D-Fructose 6-phosphate. D-Fructose 1,6-bisphosphate + H2O <=> D-Fructose 6-phosphate + Orthophosphate (R00762, EC 3.1.3.11). Catalysed by fructose-1,6-bisphosphatase I: 116030716, 116031650, 116006445, 116030061.
  alpha-D-Glucose 6-phosphate <=> beta-D-Fructose 6-phosphate (R02740, EC 5.3.1.9). Catalysed by glucose-6-phosphate isomerase: 116027456, 116027733.
  D-Gluconic acid => 6-Phospho-D-gluconate. ATP + D-Gluconic acid <=> ADP + 6-Phospho-D-gluconate (R01737, EC 2.7.1.12). Catalysed by gluconokinase: 116019177.
  D-Ribose <=> D-Ribose 5-phosphate. ATP + D-Ribose <=> ADP + D-Ribose 5-phosphate (R01051, EC 2.7.1.15). Catalysed by ribokinase: 116009900.
  alpha-D-Ribose 1-phosphate <=> D-Ribose 5-phosphate (R01057, EC 5.4.2.2). Catalysed by phosphoglucomutase: 116020738, 116025278.
  Deoxyribose <=> 2-Deoxy-D-ribose 5-phosphate. 2-Deoxy-D-ribose 5-phosphate + ADP <=> Deoxyribose + ATP (R02750, EC 2.7.1.15). Catalysed by ribokinase: 116009900.

Modules complete in this genome
  Pentose phosphate pathway (Pentose phosphate cycle) (M00004)
  PRPP biosynthesis, ribose-5P => PRPP (M00005)
  Pentose phosphate pathway, oxidative phase, glucose-6P => ribulose-5P (M00006)
  Pentose phosphate pathway, non-oxidative phase, fructose-6P => ribose-5P (M00007)
